Organism: Thermococcus gorgonarius. Proteins placed by automatic annotation (unreviewed entries).

Member. Genes: A3K92_08015 (A0A2Z2M5H2)
  C-terminal L-cysteinyl-[HypE protein] + carbamoyl phosphate + ATP + H2O = C-terminal S-carboxamide-L-cysteinyl-[HypE protein] + AMP + phosphate + diphosphate + H(+) [RHEA:55636]

Pathway: [NiFe] hydrogenase maturation (protein modification) in Thermococcus gorgonarius.
